AMP biosynthesis via salvage pathway in Colletotrichum graminicola M1.001

Class: Purine metabolism. Proteins placed by automatic annotation (unreviewed entries).

Sub-pathway: AMP from adenine
Step 1 of 1: adenine phosphoribosyltransferase (EC 2.4.2.7). Genes: GLRG_00621 (E3Q4G5)
  AMP + diphosphate = 5-phospho-alpha-D-ribose 1-diphosphate + adenine [RHEA:16609]

Sub-pathway: AMP from adenosine
Step 1 of 1: adenosine kinase (EC 2.7.1.20). Genes: GLRG_00104 (E3Q2Y1)
  adenosine + ATP = AMP + ADP + H(+) [RHEA:20824]
